TGFB / Smad signaling
Organism: Canis familiaris. WikiPathways WP5382.
This pathway was inferred from Homo sapiens pathway WP5382.gpml (WP5382_r129730) with a 91.0% conversion rate.
Classified as: trabecular meshwork cell; transforming growth factor-beta Smad dependent signaling pathway

Regulation of TGFβ/Smad Signaling Pathway in Trabecular Meshwork (TM) cells. In this pathway, TGF-β binds to the TGF-β-type II receptor, inducing the activation of the TGF-β-type-I receptor. This induces the phosphorylation of Smad2/3 proteins which form a complex with Smad4. The translocation of this complex to the nucleus is facilitated by the TAZ protein.  Once in the nucleous, it binds to SBEs (Smad Binding Elements), promoting the transcription of TGF-beta-response genes. The inhibition of this translocation instead occurs when phosphorylated TAZ protein interacts with 14-3-3 protein preventing the formation of complex TAZ-Smad. 
The translated ECM proteins are secreted by TM cells to the extracellular space.  
This pathway is based on Figure 4 of the publication “Mutual regulation of the Hippo/Wnt/LPA/TGF-β signaling pathways and their roles in glaucoma (Review)” by Xin Wang, Guoli Huai, Hailian Wang, Yuande Liu, Ping Qi, Wei Shi, Jie Peng, Hongji Yang, Shaoping Deng, and Yi Wang.

Steps of the pathway (the order is not curated; it follows the arrows of the diagram):
1. TGF-β binds TGFBR2
2. TGFBR2 modifies TGFBR1 {P}
3. SMAD3 => (SMAD2 {P}, SMAD3 {P}) (catalysed by TGFBR1 {P})
4. (SMAD2 {P}, SMAD3 {P}) is linked to SMAD4 (this step binds SMAD2 {P}:SMAD3 {P}:SMAD4 complex)
5. WWTR1 is linked to SMAD2 {P}:SMAD3 {P}:SMAD4 complex (this step binds WWTR1:SMAD2 {P}:SMAD3 {P}:SMAD4 complex)
6. WWTR1 -> WWTR1 {P}
7. YWHAG is linked to WWTR1 {P} (this step binds YWHAG:WWTR1 {P} complex)
8. WWTR1:SMAD2 {P}:SMAD3 {P}:SMAD4 complex -> WWTR1:SMAD2 {P}:SMAD3 {P}:SMAD4 complex
9. WWTR1:SMAD2 {P}:SMAD3 {P}:SMAD4 complex binds POSTN [nucleus]
10. WWTR1:SMAD2 {P}:SMAD3 {P}:SMAD4 complex binds SPARC [nucleus]
11. WWTR1:SMAD2 {P}:SMAD3 {P}:SMAD4 complex binds SERPINE1 [nucleus]
12. WWTR1:SMAD2 {P}:SMAD3 {P}:SMAD4 complex binds CCN2 [nucleus]
13. POSTN [nucleus] drives transcription or translation of POSTN [nucleus] (PMID 24727033)
14. POSTN [nucleus] -> ECM degradation [nucleus] (dashed line)
15. SPARC [nucleus] drives transcription or translation of SPARC [nucleus] (PMID 24727033)
16. SPARC [nucleus] -> Cell adhesion [nucleus] (dashed line)
17. SERPINE1 [nucleus] drives transcription or translation of SERPINE1 [nucleus] (PMID 22923731)
18. SERPINE1 [nucleus] -> Proliferation [nucleus] (dashed line)
19. CCN2 [nucleus] drives transcription or translation of CCN2 [nucleus] (PMID 22923731)
20. CCN2 [nucleus] -> Migration [nucleus] (dashed line)
21. nucleus -> ECM proteins (dashed line)
22. ECM proteins -> ECM proteins

Also drawn, without a connecting line: TGFBR3; SMAD2

Gene products (12): SERPINE1, WWTR1, SMAD3, SMAD2, TGFBR1, CCN2, SMAD4, SPARC, YWHAG, POSTN, TGFBR2, TGFBR3

Diagram labels: extracellular space; cytoplasm; nucleus; Under pathological conditions, ECM proteins accumulates in the extracelullar space leading to an increase in the aqueous humor outflow resistance and ocular hypertension.; TGF-β response genes; ECM proteins
Notes on components:
- TGFBR3: TGFβ type III receptor has exclusively a supporting role.
References:
- Hachana S et al. (2022) TGF-β Superfamily Signaling in the Eye: Implications for Ocular Pathologies. Cells. PMID 35954181
- Wordinger RJ et al. (2014) The role of TGF-β2 and bone morphogenetic proteins in the trabecular meshwork and glaucoma. J Ocul Pharmacol Ther. PMID 24517218
- Wilson SE (2021) TGF beta -1, -2 and -3 in the modulation of fibrosis in the cornea and other organs. Exp Eye Res. PMID 33894227
- Horiguchi M et al. (2012) Matrix control of transforming growth factor-β function. J Biochem. PMID 22923731
- Li H et al. (2022) Extracellular Matrix Stiffness and TGFβ2 Regulate YAP/TAZ Activity in Human Trabecular Meshwork Cells. Front Cell Dev Biol. PMID 35300422
- Walton KL et al. (2017) Targeting TGF-β Mediated SMAD Signaling for the Prevention of Fibrosis. Front Pharmacol. PMID 28769795
- Wang X et al. (2018) Mutual regulation of the Hippo/Wnt/LPA/TGF‑β signaling pathways and their roles in glaucoma (Review). Int J Mol Med. PMID 29286147
- Wallace DM et al. (2014) The role of matricellular proteins in glaucoma. Matrix Biol. PMID 24727033